# Chromatin organisation > nucleosome remodeling > other chromatin remodeling activities > SSO1653-like group > chromatin remodeling factor (SHPRH)

Organism: Durio zibethinus
Source: MapMan bin assignment (PLAZA 5.0)

Genes assigned to this bin (2):
- Duzib106G0698
- Duzib114G0439

Identifier: 12.4.8.2.1
Parent bin: Chromatin organisation > nucleosome remodeling > other chromatin remodeling activities > SSO1653-like group
